Heme biosynthesis in Zymomonas mobilis sub mobilis NCIMB 11163

Genome GCF_000024245.1 (Alphaproteobacteria); 12 of 14 orthologous groups present.

- GlnS, Glutamyl-tRNA synthetase (COG0008; EC 6.1.1.17): ZA10_RS02050 (WP_011240760.1, 444 aa), ZA10_RS06185 (WP_012817573.1, 481 aa)
- HemB, Delta-aminolevulinic acid dehydratase (porphobilinogen synthase) (COG0113; EC 4.2.1.24): ZA10_RS06480 (WP_012817619.1, 333 aa)
- HemC, Porphobilinogen deaminase (COG0181; EC 2.5.1.61): ZA10_RS06360 (WP_011241628.1, 308 aa)
- HemD, Uroporphyrinogen-III synthase (COG1587; EC 4.2.1.75): ZA10_RS06365 (WP_012817604.1, 242 aa)
- HemE, Uroporphyrinogen-III decarboxylase (COG0407; EC 4.1.1.37): ZA10_RS06055 (WP_012817552.1, 345 aa)
- HemF, Coproporphyrinogen III oxidase, oxygen-dependent (COG0408; EC 1.3.3.3): ZA10_RS01800 (WP_012817051.1, 285 aa)
- HemN, Coproporphyrinogen III oxidase, SAM-dependent (COG0635; EC 1.3.98.3): ZA10_RS05995 (WP_012817541.1, 393 aa), ZA10_RS09370 (WP_015740420.1, 453 aa)
- FldA, Protoporphyrinogen IX dehydrogenase (menaquionone) (COG0716; EC 1.3.5.3): ZA10_RS07150 (WP_015740189.1, 160 aa)
- HemY, Protoporphyrinogen IX oxidase (COG1232; EC 1.3.3.4): ZA10_RS02170 (WP_012817103.1, 414 aa)
- HemJ, Protoporphyrinogen oxidase HemJ (COG1981; EC 1.3.99.-): ZA10_RS06060 (WP_011241712.1, 151 aa)
- HemH, Protoheme ferro-lyase (ferrochelatase) (COG0276; EC 4.99.1.1): ZA10_RS04765 (WP_012817392.1, 334 aa)
- CysG2, Siroheme synthase (precorrin-2 oxidase/ferrochelatase domain) (COG1648; EC 1.3.1.76): ZA10_RS06025 (WP_012817546.1, 471 aa)
Not found in this genome: HemA (COG0373), HemL (COG0001)
